Xylene degradation - Pandoraea sputorum
KEGG pathway pspu00622
Organism: Pandoraea sputorum (Prokaryotes > Bacteria > Betaproteobacteria > Pandoraea)
Genes are placed on KEGG's reference pathway by orthology. The organism may not use every step.
Class: Metabolism > Xenobiotics biodegradation and metabolism

Reactions:
* p-Tolualdehyde => Toluate. p-Tolualdehyde + NADP+ + H2O <=> Toluate + NADPH + H+ (R05289, EC 1.2.1.28). Catalysed by benzaldehyde dehydrogenase (NAD): NA29_05475.
* 2-Methylbenzaldehyde => o-Toluate. 2-Methylbenzaldehyde + NADP+ + H2O <=> o-Toluate + NADPH + H+ (R05663, EC 1.2.1.28). Catalysed by benzaldehyde dehydrogenase (NAD): NA29_05475.
* 3-Methylbenzaldehyde => m-Methylbenzoate. 3-Methylbenzaldehyde + NADP+ + H2O <=> m-Methylbenzoate + NADPH + H+ (R05664, EC 1.2.1.28). Catalysed by benzaldehyde dehydrogenase (NAD): NA29_05475.
* 2,3-Dihydroxy-p-cumate => 2-Hydroxy-3-carboxy-6-oxo-7-methylocta-2,4-dienoate. 2,3-Dihydroxy-p-cumate + Oxygen <=> 2-Hydroxy-3-carboxy-6-oxo-7-methylocta-2,4-dienoate (R05248, EC 1.13.11.-). Catalysed by 2,3-dihydroxy-p-cumate/2,3-dihydroxybenzoate 3,4-dioxygenase: NA29_07510.
* 2-Hydroxy-3-carboxy-6-oxo-7-methylocta-2,4-dienoate => 2-Hydroxy-6-oxo-7-methylocta-2,4-dienoate. 2-Hydroxy-3-carboxy-6-oxo-7-methylocta-2,4-dienoate <=> 2-Hydroxy-6-oxo-7-methylocta-2,4-dienoate + CO2 (R05377, EC 4.1.1.-). Catalysed by HCOMODA/2-hydroxy-3-carboxy-muconic semialdehyde decarboxylase: NA29_07515.
* 2-Hydroxy-2,4-pentadienoate => 4-Hydroxy-2-oxopentanoate. 2-Hydroxy-2,4-pentadienoate + H2O <=> 4-Hydroxy-2-oxopentanoate (R02601, EC 4.2.1.80). Catalysed by 2-keto-4-pentenoate hydratase: NA29_07820, NA29_22525, NA29_20525.
* 4-Hydroxy-2-oxopentanoate => Pyruvate + Acetaldehyde. Acetaldehyde + Pyruvate <=> 4-Hydroxy-2-oxopentanoate (R00750, EC 4.1.3.39). Catalysed by 4-hydroxy 2-oxovalerate aldolase: NA29_20920.
* Acetaldehyde <=> Acetyl-CoA. Acetaldehyde + CoA + NAD+ <=> Acetyl-CoA + NADH + H+ (R00228, EC 1.2.1.10). Catalysed by acetaldehyde dehydrogenase: NA29_20925.
* 2-Hydroxy-5-methyl-cis,cis-muconic semialdehyde => 2-Hydroxy-5-methyl-cis,cis-muconate. 2-Hydroxy-5-methyl-cis,cis-muconic semialdehyde + NAD+ + H2O <=> 2-Hydroxy-5-methyl-cis,cis-muconate + NADH + H+ (R05353, EC 1.2.1.85). Catalysed by aminomuconate-semialdehyde/2-hydroxymuconate-6-semialdehyde dehydrogenase: NA29_07455, NA29_10890.
* 2-Hydroxy-5-methyl-cis,cis-muconate <=> 2-Oxo-5-methyl-cis-muconate (R05389, EC 5.3.2.6). Catalysed by 4-oxalocrotonate tautomerase: NA29_22530, NA29_12060, NA29_15740, NA29_23805.
* 2-Oxo-5-methyl-cis-muconate => 2-Hydroxy-cis-hex-2,4-dienoate. 2-Oxo-5-methyl-cis-muconate <=> 2-Hydroxy-cis-hex-2,4-dienoate + CO2 (R05374, EC 4.1.1.77). Catalysed by 2-oxo-3-hexenedioate decarboxylase: NA29_22520.

Compounds on the reference map, across all species:
Pyruvate; Acetyl-CoA; Acetaldehyde; Propanoyl-CoA; Propanal; 2-Hydroxy-2,4-pentadienoate; Toluate; 2,3-Dihydroxytoluene; 4-Hydroxy-2-oxopentanoate; 2-Hydroxy-6-keto-2,4-heptadienoate; p-Cymene; p-Cumic alcohol; 4-Isopropylbenzaldehyde; p-Cumate; cis-2,3-Dihydroxy-2,3-dihydro-p-cumate; 2,3-Dihydroxy-p-cumate; 2-Hydroxy-3-carboxy-6-oxo-7-methylocta-2,4-dienoate; 2-Hydroxy-6-oxo-7-methylocta-2,4-dienoate; 1,6-Dihydroxy-5-methylcyclohexa-2,4-dienecarboxylate; cis-1,2-Dihydroxy-4-methylcyclohexa-3,5-diene-1-carboxylate; 4-Methylcatechol; 1,2-Dihydroxy-6-methylcyclohexa-3,5-dienecarboxylate; p-Xylene; 4-Methylbenzyl alcohol; p-Tolualdehyde; 2-Hydroxy-5-methyl-cis,cis-muconic semialdehyde; 4-Hydroxy-2-oxohexanoic acid; m-Xylene; 3-Methylbenzaldehyde; m-Methylbenzoate; o-Xylene; 2-Methylbenzyl alcohol; 2-Methylbenzaldehyde; o-Toluate; 3-Methylbenzyl alcohol; 2-Hydroxy-5-methyl-cis,cis-muconate; 2-Oxo-5-methyl-cis-muconate; 2-Hydroxy-cis-hex-2,4-dienoate

Related pathways:
* Glycolysis / Gluconeogenesis; Citrate cycle (TCA cycle); Toluene degradation; Propanoate metabolism
